Cell wall organisation > pectin > rhamnogalacturonan I > biosynthesis > 1,5-alpha-arabinosyltransferase
Brassica oleracea, MapMan bin assignment (PLAZA 5.0)

Identifier: 21.3.2.1.2
Parent bin: Cell wall organisation > pectin > rhamnogalacturonan I > biosynthesis

Genes assigned to this bin (2):
- BolC3t14664H
- BolC4t22964H
